Organism: Roseovarius indicus. Proteins placed by automatic annotation (unreviewed entries).

Sub-pathway: D-alanine from L-alanine
Step 1 of 1: alanine racemase (EC 5.1.1.1). Genes: XM52_13075 (A0A0T5P957)
  L-alanine = D-alanine [RHEA:20249]

Pathway: D-alanine biosynthesis (amino-acid biosynthesis) in Roseovarius indicus.
